# Cellular respiration > oxidative phosphorylation

Organism: Setaria italica
Source: MapMan bin assignment (PLAZA 5.0)

Cellular respiration > oxidative phosphorylation > NADH dehydrogenase complex (46):
Seita.4G284900, Seita.5G036900, Seita.J008500, Seita.9G200800, Seita.9G136800, Seita.3G167200, Seita.9G305900, Seita.3G201800, Seita.6G246100, Seita.9G508900, Seita.1G365400, Seita.2G371000, Seita.1G168800, Seita.J009800, Seita.J008900, Seita.2G134300, Seita.4G122100, Seita.2G320500, Seita.J009200, Seita.9G330200, Seita.5G299600, Seita.2G412300, Seita.7G047900, Seita.6G052100, Seita.9G309200,
Seita.5G327700, Seita.1G199300, Seita.9G554200, Seita.9G548200, Seita.9G439000, Seita.2G252600, Seita.4G278700, Seita.J007200, Seita.2G410700, Seita.3G162700, Seita.6G204200, Seita.5G288100, Seita.9G072900, Seita.9G117800, Seita.3G184800, Seita.6G156700, Seita.5G306900, Seita.2G307500, Seita.9G426500, Seita.5G170400, Seita.3G172600

Cellular respiration > oxidative phosphorylation > alternative NAD(P)H dehydrogenase activities (12):
- Seita.2G354000
- Seita.4G256700
- Seita.7G223800
- Seita.6G067400
- Seita.4G079100
- Seita.1G286500
- Seita.7G002100
- Seita.8G252200
- Seita.5G367800
- Seita.5G341000
- Seita.7G223900
- Seita.7G223700

Cellular respiration > oxidative phosphorylation > cytochrome c reductase complex (18):
- Seita.1G174200
- Seita.1G186700
- Seita.2G078000
- Seita.2G433500
- Seita.3G172400
- Seita.3G286900
- Seita.5G135400
- Seita.5G291600
- Seita.5G311200
- Seita.5G444300
- Seita.5G465300
- Seita.6G244800
- Seita.7G080500
- Seita.7G294100
- Seita.9G046000
- Seita.9G046200
- Seita.9G434700
- Seita.9G492900

Cellular respiration > oxidative phosphorylation > cytochrome c (13):
- Seita.5G405700
- Seita.8G186600
- Seita.1G140900
- Seita.9G336900
- Seita.3G237400
- Seita.5G165200
- Seita.3G000400
- Seita.7G246900
- Seita.J006700
- Seita.1G123300
- Seita.J006200
- Seita.5G165700
- Seita.J008100

Cellular respiration > oxidative phosphorylation > cytochrome c oxidase complex (32):
- Seita.1G080200
- Seita.1G229300
- Seita.1G349900
- Seita.2G188500
- Seita.2G207400
- Seita.2G394200
- Seita.3G125700
- Seita.3G139900
- Seita.3G150000
- Seita.3G335300
- Seita.4G030900
- Seita.4G055700
- Seita.4G217200
- Seita.5G120900
- Seita.5G154600
- Seita.5G224000
- Seita.6G195500
- Seita.7G063200
- Seita.7G154000
- Seita.9G029600
- Seita.9G074400
- Seita.9G115000
- Seita.9G121800
- Seita.9G350300
- Seita.9G378900
- Seita.9G442600
- Seita.9G502300
- Seita.9G539700
- Seita.9G568100
- Seita.J007000
- Seita.J007600
- Seita.J010900

Cellular respiration > oxidative phosphorylation > ATP synthase complex (21):
Seita.J009300, Seita.5G221400, Seita.6G095700, Seita.5G299500, Seita.J011200, Seita.9G491400, Seita.J007500, Seita.2G123100, Seita.3G103000, Seita.1G292300, Seita.3G063500, Seita.5G214100, Seita.5G081600, Seita.5G274400, Seita.1G140100, Seita.3G167100, Seita.2G322300, Seita.6G184900, Seita.3G154800, Seita.J011300, Seita.2G411100

Identifier: 2.4
Parent bin: Cellular respiration
Child terms with annotated genes: Cellular respiration > oxidative phosphorylation > NADH dehydrogenase complex (46); Cellular respiration > oxidative phosphorylation > alternative NAD(P)H dehydrogenase activities (12); Cellular respiration > oxidative phosphorylation > cytochrome c reductase complex (18); Cellular respiration > oxidative phosphorylation > cytochrome c (13); Cellular respiration > oxidative phosphorylation > cytochrome c oxidase complex (32); Cellular respiration > oxidative phosphorylation > ATP synthase complex (21)
